Organism: Erythrocercus mccallii. Proteins placed by automatic annotation (unreviewed entries).

Other members. Genes: Cyp17a1 (ERYMCC_R14310, A0A7K5PKP6)

Pathway: steroid biosynthesis (lipid metabolism) in Erythrocercus mccallii.
